Pentose phosphate pathway in Melghirimyces thermohalophilus

Class: Carbohydrate degradation. Proteins placed by automatic annotation (unreviewed entries).

Sub-pathway: D-glyceraldehyde 3-phosphate and beta-D-fructose 6-phosphate from D-ribose 5-phosphate and D-xylulose 5-phosphate (non-oxidative stage)
Step 2 of 3: transaldolase (EC 2.2.1.2). Genes: tal (SAMN04488112_10976, A0A1G6MAD5)
  D-sedoheptulose 7-phosphate + D-glyceraldehyde 3-phosphate = D-erythrose 4-phosphate + beta-D-fructose 6-phosphate [RHEA:17053]

Sub-pathway: D-ribulose 5-phosphate from D-glucose 6-phosphate (oxidative stage)
Step 1 of 3: glucose-6-phosphate dehydrogenase (NADP(+)) (EC 1.1.1.49); glucose-6-phosphate dehydrogenase [NAD(P)(+)] (EC 1.1.1.363). Genes: zwf (SAMN04488112_12123, A0A1G6QEA4)
  D-glucose 6-phosphate + NADP(+) = 6-phospho-D-glucono-1,5-lactone + NADPH + H(+) [RHEA:15841]
Step 3 of 3: phosphogluconate dehydrogenase (NADP(+)-dependent, decarboxylating) (EC 1.1.1.44). Genes: SAMN04488112_10486 (A0A1G6JKV2), SAMN04488112_108172 (A0A1G6LY70)
  6-phospho-D-gluconate + NADP(+) = D-ribulose 5-phosphate + CO2 + NADPH [RHEA:10116]
